Gut microbiome atlas model msp_0177: Lysine biosynthesis
Organism: unclassified Lachnoclostridium (metagenomic species pangenome msp_0177)
17 reactions.
The model file names no subsystems; reactions are grouped by the subsystem or pathway that their identifiers have in BiGG, VMH, KEGG or MetaCyc, so a group may be only a fragment of its pathway.

1. L-2-Aminoadipate:2-oxoglutarate aminotransferase (rxn01423), EC 2.6.1.39
   2-Oxoglutarate + L-2-Aminoadipate <=> L-Glutamate + 2-Oxoadipate  (cytosol)

2. Acetyl-L,L-diaminopimelate aminotransferase (rxn03086), EC 2.6.1.-
   2-Oxoglutarate + N-acetyl-LL-2,6-diaminopimelate <=> L-Glutamate + L-2-Acetamido-6-oxopimelate  (cytosol)

3. N-Succinyl-L-2,6-diaminoheptanedioate:2-ocoglytarate (rxn03087), EC 2.6.1.17
   2-Oxoglutarate + N-Succinyl-L-2,6-diaminopimelate <=> L-Glutamate + N-Succinyl-L-2-amino-6-oxopimelate  (cytosol)

4. Acetyl-CoA:L-2,3,4,5-tetrahydrodipicolinate N2-acetyltransferase (rxn03030), EC 2.3.1.89
   H2O + Acetyl-CoA + tetrahydrodipicolinate <=> CoA + L-2-Acetamido-6-oxopimelate  (cytosol)

5. N6-Acetyl-LL-2,6-diaminoheptanedioate amidohydrolase (rxn01972), EC 3.5.1.47
   H2O + N-acetyl-LL-2,6-diaminopimelate => Acetate + LL-2,6-Diaminopimelate  (cytosol)

6. N-Succinyl-LL-2,6-diaminoheptanedioate amidohydrolase (rxn01973), EC 3.5.1.18
   H2O + N-Succinyl-L-2,6-diaminopimelate <=> Succinate + LL-2,6-Diaminopimelate  (cytosol)

7. LL-2,6-Diaminoheptanedioate 2-epimerase (rxn01974), EC 5.1.1.7
   LL-2,6-Diaminopimelate <=> meso-2,6-Diaminopimelate  (cytosol)

8. meso-2,6-Diaminoheptanedioate carboxy-lyase (rxn00313), EC 4.1.1.20
   H+ + meso-2,6-Diaminopimelate => CO2 + L-Lysine  (cytosol)

9. N6-(L-1,3-Dicarboxypropyl)-L-lysine:NAD+ oxidoreductase (rxn00510), EC 1.5.1.7
   NADH + 2-Oxoglutarate + L-Lysine + H+ => H2O + NAD + Saccharopine  (cytosol)

10. meso-2,6-diaminoheptanedioate:NADP+ oxidoreductase (deaminating) (rxn01991), EC 1.4.1.16
   H2O + NADP + meso-2,6-Diaminopimelate <=> NADPH + NH3 + H+ + L-2-Amino-6-oxopimelate  (cytosol)

11. UDP-N-acetylmuramoyl-L-alanyl-D-glutamate:meso-2,6- (rxn02011), EC 6.3.2.13
   ATP + meso-2,6-Diaminopimelate + UDP-N-acetylmuramoyl-L-alanyl-D-glutamate => ADP + Phosphate + H+ + UDP-N-acetylmuramoyl-L-alanyl-D-gamma-glutamyl-meso-2-6-diaminopimelate  (cytosol)

12. UDP-N-acetylmuramoyl-L-alanyl-D-glutamyl-meso-2,6- (rxn03164), EC 6.3.2.10, 6.3.2.15
   ATP + Ala-Ala + UDP-N-acetylmuramoyl-L-alanyl-D-gamma-glutamyl-meso-2-6-diaminopimelate => ADP + Phosphate + H+ + UDP-N-acetylmuramoyl-L-alanyl-D-glutamyl-6-carboxy-L-lysyl-D-alanyl- D-alanine  (cytosol)

13. LL-2,6-diaminoheptanedioate:2-oxoglutarate aminotransferase (rxn07441), EC 2.6.1.83
   2-Oxoglutarate + LL-2,6-Diaminopimelate => H2O + L-Glutamate + H+ + tetrahydrodipicolinate  (cytosol)

14. 2,3,4,5-Tetrahydrodipicolinate:NAD+ oxidoreductase (rxn02928), EC 1.3.1.26
   NAD + tetrahydrodipicolinate <=> NADH + H+ + Dihydrodipicolinate  (cytosol)

15. 2,3,4,5-Tetrahydrodipicolinate:NADP+ oxidoreductase (rxn02929), EC 1.3.1.26
   NADP + tetrahydrodipicolinate <=> NADPH + H+ + Dihydrodipicolinate  (cytosol)

16. 2-Hydroxybutane-1,2,4-tricarboxylate hydro-lyase (rxn02466), EC 4.2.1.36, 4.2.1.79
   Homocitrate <=> H2O + cis-Homoaconitate  (cytosol)

17. Homoisocitrate hydro-lyase (rxn03034), EC 4.2.1.36
   Homoisocitrate <=> H2O + cis-Homoaconitate  (cytosol)